Glycerol degradation via glycerol kinase pathway in Planococcus glaciei

Class: Polyol metabolism. Proteins placed by automatic annotation (unreviewed entries).

Sub-pathway: sn-glycerol 3-phosphate from glycerol
Step 1 of 1: glycerol kinase (EC 2.7.1.30). Genes: glpK (HF394_02100, A0A1G8JY39)
  glycerol + ATP = sn-glycerol 3-phosphate + ADP + H(+) [RHEA:21644]

Sub-pathway: glycerone phosphate from sn-glycerol 3-phosphate (anaerobic route)
Step 1 of 1: glycerol-3-phosphate dehydrogenase (EC 1.1.5.3). Genes: HF394_02095 (A0A7H8Q693), HF394_19040 (A0A7H8QES8)
  a quinone + sn-glycerol 3-phosphate = dihydroxyacetone phosphate + a quinol [RHEA:18977]
